XMP biosynthesis via de novo pathway in Cellulomonas hominis

Class: Purine metabolism. Proteins placed by automatic annotation (unreviewed entries).

Sub-pathway: XMP from IMP
Step 1 of 1: IMP dehydrogenase (EC 1.1.1.205). Genes: guaB (CHO01_35060, A0A511FGP6)
  IMP + NAD(+) + H2O = XMP + NADH + H(+) [RHEA:11708]
